Organism: Drosophila melanogaster. Proteins placed by automatic annotation (unreviewed entries).

Other members. Genes: Pcyt1 (CG1049, M9PE68), CG18330 (Q7K3N5), Pcyt2 (CG18330, Q9W0D9)

Pathway: phosphatidylcholine biosynthesis (phospholipid metabolism) in Drosophila melanogaster.
